Clusters of the STRING functional association network
Organism: Nicotiana tabacum

Mostly uncharacterized, incl. Cortical endoplasmic reticulum, and Protein of unknown function (DUF1218): LOC107759076, LOC107761914, LOC107766738, LOC107767105, LOC107783911, LOC107786048, LOC107799553, LOC107800294, LOC107809456, LOC107813770, LOC107821908
Mixed, incl. Cortical endoplasmic reticulum, and Protein of unknown function (DUF1218): LOC107761914, LOC107767105, LOC107786048, LOC107800294, LOC107813770, LOC107821908
Mixed, incl. At5g01610-like superfamily, and GDP-fucose protein O-fucosyltransferase: LOC107759076, LOC107766738, LOC107783911, LOC107799553, LOC107809456
Mixed, incl. Molecular chaperone regulator BAG, and Domain of unknown function DUF569: LOC107759599, LOC107784284, LOC107788627, LOC107794676, LOC107814253
Mostly uncharacterized, incl. Early nodulin-like protein domain, and Endodermal cell fate commitment: LOC107759709, LOC107759968, LOC107760133, LOC107761773, LOC107767933, LOC107774867, LOC107777889, LOC107778932, LOC107783852, LOC107788312, LOC107790526, LOC107800053, LOC107803746, LOC107808447, LOC107809138, LOC107810661, LOC107822089, LOC107823371, LOC107825346, LOC107827435, ntepb2
Mixed, incl. Endodermal cell fate commitment, and Early nodulin-like protein domain: LOC107759968, LOC107761773, LOC107774867, LOC107777889, LOC107778932, LOC107783852, LOC107788312, LOC107790526, LOC107800053, LOC107803746, LOC107809138, LOC107810661, LOC107822089, LOC107823371, ntepb2
AUX/IAA family, and Early nodulin-like protein domain: LOC107761773, LOC107790526, LOC107810661, LOC107822089, LOC107823371
Mixed, incl. Endodermal cell fate commitment, and NAC domain-containing protein SOG1-like: LOC107759968, LOC107788312, LOC107803746, LOC107809138, ntepb2
Mixed, incl. DESIGUAL/Modifying wall lignin-1/2, and Early nodulin-like protein domain: LOC107759709, LOC107760133, LOC107767933, LOC107808447, LOC107825346, LOC107827435
Mostly uncharacterized, incl. Transcription factor bHLH91-like, and Negative cofactor 2 complex: LOC107761047, LOC107766027, LOC107767452, LOC107780193, LOC107792997, LOC107795830, LOC107796901, LOC107797907, LOC107798657, LOC107799346, LOC107807474, LOC107807868, LOC107814738, LOC107816431, LOC107824790, LOC107829450, LOC107831061
Mostly uncharacterized, incl. Negative cofactor 2 complex, and BTB/POZ domain-containing protein: LOC107761047, LOC107766027, LOC107780193, LOC107792997, LOC107795830, LOC107797907, LOC107799346, LOC107807474, LOC107814738, LOC107816431, LOC107824790, LOC107831061
Mixed, incl. Lysine-acetylated histone binding, and Zinc finger: LOC107766027, LOC107797907, LOC107799346, LOC107814738, LOC107824790, LOC107831061
Mixed, incl. Negative cofactor 2 complex, and BTB/POZ domain-containing protein: LOC107761047, LOC107780193, LOC107792997, LOC107795830, LOC107807474, LOC107816431
Mostly uncharacterized, incl. GPI-anchored protein LORELEI-like, and Adaptor protein Cbl, N-terminal domain superfamily: LOC107761470, LOC107766202, LOC107767878, LOC107768055, LOC107768649, LOC107769788, LOC107772547, LOC107772604, LOC107773851, LOC107775718, LOC107776624, LOC107777750, LOC107778229, LOC107781914, LOC107783181, LOC107784955, LOC107785203, LOC107792601, LOC107792883, LOC107793156, LOC107794264, LOC107794912, LOC107798022, LOC107799173, LOC107799366, LOC107800316, LOC107801510, LOC107802174, LOC107802966, LOC107803194, LOC107804270, LOC107804875, LOC107805937, LOC107806277, LOC107809262, LOC107810170, LOC107810202, LOC107811533, LOC107813552, LOC107814248, LOC107816535, LOC107817512, LOC107819160, LOC107820282, LOC107821974, LOC107823430, LOC107829066, LOC107830546, LOC107832118
Mostly uncharacterized, incl. GPI-anchored protein LORELEI-like, and Adaptor protein Cbl, N-terminal domain superfamily: LOC107761470, LOC107766202, LOC107767878, LOC107768055, LOC107768649, LOC107772604, LOC107773851, LOC107775718, LOC107777750, LOC107778229, LOC107783181, LOC107784955, LOC107785203, LOC107792601, LOC107792883, LOC107799173, LOC107799366, LOC107800316, LOC107801510, LOC107802174, LOC107802966, LOC107803194, LOC107804270, LOC107804875, LOC107805937, LOC107806277, LOC107809262, LOC107810170, LOC107810202, LOC107811533, LOC107813552, LOC107814248, LOC107816535, LOC107817512, LOC107820282, LOC107821974, LOC107829066, LOC107832118
Mostly uncharacterized, incl. GPI-anchored protein LORELEI-like, and FR47-like protein: LOC107767878, LOC107768055, LOC107772604, LOC107773851, LOC107775718, LOC107777750, LOC107778229, LOC107783181, LOC107785203, LOC107799366, LOC107800316, LOC107801510, LOC107802174, LOC107802966, LOC107803194, LOC107804270, LOC107804875, LOC107805937, LOC107809262, LOC107810170, LOC107810202, LOC107811533, LOC107813552, LOC107814248, LOC107816535, LOC107817512, LOC107820282, LOC107821974, LOC107832118
Mostly uncharacterized, incl. FR47-like protein, and GPI-anchored protein LORELEI-like: LOC107767878, LOC107772604, LOC107773851, LOC107775718, LOC107777750, LOC107778229, LOC107785203, LOC107799366, LOC107800316, LOC107801510, LOC107802174, LOC107804270, LOC107804875, LOC107805937, LOC107809262, LOC107810170, LOC107810202, LOC107813552, LOC107814248, LOC107816535, LOC107817512, LOC107820282, LOC107821974
Mostly uncharacterized, incl. FR47-like protein, and Protein of unknown function DUF842, eukaryotic: LOC107772604, LOC107775718, LOC107777750, LOC107778229, LOC107785203, LOC107799366, LOC107800316, LOC107809262, LOC107810170, LOC107813552, LOC107816535, LOC107820282, LOC107821974
Mixed, incl. Uncharacterized GPI-anchored protein At1g61900-lke, and Domain of unknown function DUF569: LOC107775718, LOC107785203, LOC107799366, LOC107820282, LOC107821974
Mixed, incl. FR47-like protein, and Tissue homeostasis: LOC107778229, LOC107800316, LOC107809262, LOC107813552, LOC107816535
Mixed, incl. FR47-like protein, and AWPM-19-like family: LOC107767878, LOC107773851, LOC107801510, LOC107802174, LOC107804875, LOC107817512
Mixed, incl. Plantacyanin, and GPI-anchored protein LORELEI-like: LOC107768055, LOC107783181, LOC107802966, LOC107803194, LOC107811533, LOC107832118
Mixed, incl. Nuclease-related domain, NERD, and Response to xenobiotic stimulus: LOC107761470, LOC107766202, LOC107792883, LOC107799173, LOC107806277, LOC107829066
Mixed, incl. Uncharacterized membrane protein At3g27390-like, and AUX/IAA protein: LOC107772547, LOC107776624, LOC107794264, LOC107794912, LOC107798022, LOC107819160, LOC107823430, LOC107830546
Mixed, incl. Asymmetric cell division, and Negative cofactor 2 complex: LOC107763325, LOC107765598, LOC107766255, LOC107793941, LOC107794243, LOC107795462, LOC107800288, LOC107801134, LOC107806360, LOC107806470, LOC107809434, LOC107814944, LOC107826594, LOC107831618, LOC107832149
Mixed, incl. CASP-like protein 5, and Early nodulin-like protein domain: LOC107766255, LOC107794243, LOC107800288, LOC107806360, LOC107814944
Mixed, incl. Bundle sheath cell fate specification, and Asymmetric cell division: LOC107793941, LOC107795462, LOC107801134, LOC107806470, LOC107826594, LOC107831618, LOC107832149
Mostly uncharacterized, incl. Plant protein of unknown function (DUF868), and Protein of unknown function, DUF617: LOC107759364, LOC107762818, LOC107765944, LOC107766324, LOC107767596, LOC107768573, LOC107769031, LOC107769843, LOC107772511, LOC107773386, LOC107780476, LOC107782902, LOC107783913, LOC107785123, LOC107787430, LOC107794146, LOC107794147, LOC107795105, LOC107798146, LOC107799869, LOC107799994, LOC107803004, LOC107805560, LOC107805561, LOC107805986, LOC107808634, LOC107809768, LOC107811985, LOC107812736, LOC107814448, LOC107824250, LOC107827509, LOC107829898, PIN3aT
Mostly uncharacterized, incl. Plant protein of unknown function (DUF868), and Protein of unknown function, DUF617: LOC107759364, LOC107762818, LOC107765944, LOC107766324, LOC107767596, LOC107769031, LOC107769843, LOC107772511, LOC107773386, LOC107780476, LOC107782902, LOC107783913, LOC107785123, LOC107787430, LOC107794147, LOC107795105, LOC107798146, LOC107799869, LOC107799994, LOC107803004, LOC107805560, LOC107808634, LOC107809768, LOC107814448, LOC107824250, LOC107827509, PIN3aT
Mostly uncharacterized, incl. Plant protein of unknown function (DUF868), and Protein of unknown function, DUF617: LOC107759364, LOC107762818, LOC107765944, LOC107766324, LOC107767596, LOC107769843, LOC107772511, LOC107773386, LOC107780476, LOC107782902, LOC107783913, LOC107785123, LOC107787430, LOC107794147, LOC107798146, LOC107799994, LOC107805560, LOC107808634, LOC107809768, LOC107814448, LOC107824250, LOC107827509
Mostly uncharacterized, incl. Root cap, and RNA recognition motif. (a.k.a. RRM, RBD, or RNP domain): LOC107759364, LOC107762818, LOC107766324, LOC107772511, LOC107773386, LOC107780476, LOC107782902, LOC107783913, LOC107785123, LOC107787430, LOC107794147, LOC107799994, LOC107805560, LOC107808634, LOC107809768, LOC107814448, LOC107827509
Mostly uncharacterized, incl. Root cap, and Putative S-adenosyl-L-methionine-dependent methyltransferase: LOC107762818, LOC107772511, LOC107780476, LOC107782902, LOC107783913, LOC107785123, LOC107787430, LOC107794147, LOC107799994, LOC107808634, LOC107814448, LOC107827509
Mixed, incl. Plant protein of unknown function (DUF868), and Protein of unknown function, DUF617: LOC107780476, LOC107787430, LOC107794147, LOC107808634, LOC107827509
Strictosidine synthase, conserved region, and VQ motif-containing protein 29: LOC107774888, LOC107775430, LOC107776501, LOC107815810, LOC107816016
Mixed, incl. RNA recognition motif. (a.k.a. RRM, RBD, or RNP domain), and Senescence regulator S40: LOC107759364, LOC107766324, LOC107773386, LOC107805560, LOC107809768
Mixed, incl. Plant protein of unknown function (DUF868), and Protein of unknown function, DUF617: LOC107765944, LOC107767596, LOC107769843, LOC107798146, LOC107824250
Mixed, incl. Auxin efflux carrier, plant type, and COBRA-like protein: LOC107769031, LOC107795105, LOC107799869, LOC107803004, PIN3aT
Mixed, incl. beta-N-acetylglucosaminylglycopeptide beta-1,4-galactosyltransferase activity, and Armadillo/beta-catenin-like repeat: LOC107794146, LOC107805561, LOC107811985, LOC107812736, LOC107829898
Mixed, incl. LysM domain receptor kinase CERK1/LYK3-like, and Late embryogenesis abundant protein: LOC107786222, LOC107792383, LOC107802916, LOC107807542, LOC107822043, LOC107822627, LOC107826520, LOC107828554
Mostly uncharacterized, incl. Microtubule minus-end, and Auxin binding: LOC107759739, LOC107759947, LOC107760614, LOC107765969, LOC107767109, LOC107773372, LOC107774041, LOC107775035, LOC107776106, LOC107783075, LOC107788081, LOC107800229, LOC107804104, LOC107807099, LOC107809613, LOC107810695, LOC107812065, LOC107812758, LOC107817210, LOC107819518, LOC107819328, LOC107822453
